L-arginine biosynthesis in Orlajensenia flava

Class: Amino-acid biosynthesis. Proteins placed by automatic annotation (unreviewed entries).

Sub-pathway: N(2)-acetyl-L-ornithine from L-glutamate
Step 1 of 4: amino-acid N-acetyltransferase (EC 2.3.1.1); glutamate N-acetyltransferase (EC 2.3.1.35). Genes: argJ (E6C70_14290, A0A4S4FNW8)
  L-glutamate + acetyl-CoA = N-acetyl-L-glutamate + CoA + H(+) [RHEA:24292]
  N(2)-acetyl-L-ornithine + L-glutamate = N-acetyl-L-glutamate + L-ornithine [RHEA:15349]
Step 2 of 4: acetylglutamate kinase (EC 2.7.2.8). Genes: argB (E6C70_14295, A0A4S4FPI3)
  N-acetyl-L-glutamate + ATP = N-acetyl-L-glutamyl 5-phosphate + ADP [RHEA:14629]
Step 3 of 4: N-acetyl-gamma-glutamyl-phosphate reductase (EC 1.2.1.38). Genes: argC (E6C70_14285, A0A4S4FM69)
  N-acetyl-L-glutamate 5-semialdehyde + phosphate + NADP(+) = N-acetyl-L-glutamyl 5-phosphate + NADPH + H(+) [RHEA:21588]

Sub-pathway: carbamoyl phosphate from bicarbonate
Step 1 of 1: carbamoyl-phosphate synthase (glutamine-hydrolyzing) (EC 6.3.5.5). Genes: carA (E6C70_04390, A0A4V3WUI1)
  hydrogencarbonate + L-glutamine + 2 ATP + H2O = carbamoyl phosphate + L-glutamate + 2 ADP + phosphate + 2 H(+) [RHEA:18633]
  L-glutamine + H2O = L-glutamate + NH4(+) [RHEA:15889]
Step 1 of 1: carbamoyl-phosphate synthase (glutamine-hydrolyzing) (EC 6.3.5.5); carbamoyl-phosphate synthase (ammonia) (EC 6.3.4.16). Genes: carB (E6C70_04385, A0A4S4FWW4)
  hydrogencarbonate + L-glutamine + 2 ATP + H2O = carbamoyl phosphate + L-glutamate + 2 ADP + phosphate + 2 H(+) [RHEA:18633]
  hydrogencarbonate + NH4(+) + 2 ATP = carbamoyl phosphate + 2 ADP + phosphate + 2 H(+) [RHEA:18029]

Sub-pathway: L-arginine from L-ornithine and carbamoyl phosphate
Step 2 of 3: argininosuccinate synthase (EC 6.3.4.5). Genes: argG (E6C70_10175, A0A4S4FTZ3)
  L-citrulline + L-aspartate + ATP = 2-(N(omega)-L-arginino)succinate + AMP + diphosphate + H(+) [RHEA:10932]
Step 3 of 3: argininosuccinate lyase (EC 4.3.2.1). Genes: argH (E6C70_14310, A0A4S4FLZ7)
  2-(N(omega)-L-arginino)succinate = fumarate + L-arginine [RHEA:24020]
